Glycine biosynthesis in Enterococcus aquimarinus

Class: Amino-acid biosynthesis. Proteins placed by automatic annotation (unreviewed entries).

Sub-pathway: glycine from L-serine
Step 1 of 1: glycine hydroxymethyltransferase (EC 2.1.2.1). Genes: glyA (RU93_GL000690, A0A1L8QPW4)
  (6R)-5,10-methylene-5,6,7,8-tetrahydrofolate + glycine + H2O = (6S)-5,6,7,8-tetrahydrofolate + L-serine [RHEA:15481]
